Lipid metabolism > sphingolipid biosynthesis > glycosylinositol phosphorylceramide (GIPC) biosynthesis > GIPC N-acetylglucosamine transferase (GINT1)
Glycine max, MapMan bin assignment (PLAZA 5.0)

Identifier: 5.4.14.4
Parent bin: Lipid metabolism > sphingolipid biosynthesis > glycosylinositol phosphorylceramide (GIPC) biosynthesis

Genes assigned to this bin (2):
- LOC100789310 (glucosamine inositolphosphorylceramide transferase 1)
- LOC100790409 (glucosamine inositolphosphorylceramide transferase 1)
